IMP biosynthesis via de novo pathway in Marinobacterium iners DSM 11526

Class: Purine metabolism. Proteins placed by automatic annotation (unreviewed entries).

Sub-pathway: IMP from 5-formamido-1-(5-phospho-D-ribosyl)imidazole-4-carboxamide
Step 1 of 1: IMP cyclohydrolase (EC 3.5.4.10); phosphoribosylaminoimidazolecarboxamide formyltransferase (EC 2.1.2.3). Genes: purH (SAMN02745729_10560, A0A1H4CM28)
  IMP + H2O = 5-formamido-1-(5-phospho-D-ribosyl)imidazole-4-carboxamide [RHEA:18445]
  (6R)-10-formyltetrahydrofolate + 5-amino-1-(5-phospho-beta-D-ribosyl)imidazole-4-carboxamide = 5-formamido-1-(5-phospho-D-ribosyl)imidazole-4-carboxamide + (6S)-5,6,7,8-tetrahydrofolate [RHEA:22192]

Sub-pathway: N(1)-(5-phospho-D-ribosyl)glycinamide from 5-phospho-alpha-D-ribose 1-diphosphate
Step 1 of 2: amidophosphoribosyltransferase (EC 2.4.2.14). Genes: purF (SAMN02745729_10262, A0A1H3ZJS5)
  5-phospho-beta-D-ribosylamine + L-glutamate + diphosphate = 5-phospho-alpha-D-ribose 1-diphosphate + L-glutamine + H2O [RHEA:14905]
Step 2 of 2: phosphoribosylamine--glycine ligase (EC 6.3.4.13). Genes: purD (SAMN02745729_10559, A0A1H4CLX5)
  5-phospho-beta-D-ribosylamine + glycine + ATP = N(1)-(5-phospho-beta-D-ribosyl)glycinamide + ADP + phosphate + H(+) [RHEA:17453]

Sub-pathway: N(2)-formyl-N(1)-(5-phospho-D-ribosyl)glycinamide from N(1)-(5-phospho-D-ribosyl)glycinamide (10-formyl THF route)
Step 1 of 1: phosphoribosylglycinamide formyltransferase 1 (EC 2.1.2.2). Genes: purN (SAMN02745729_11027, A0A1H4F605)
  N(1)-(5-phospho-beta-D-ribosyl)glycinamide + (6R)-10-formyltetrahydrofolate = N(2)-formyl-N(1)-(5-phospho-beta-D-ribosyl)glycinamide + (6S)-5,6,7,8-tetrahydrofolate + H(+) [RHEA:15053]

Sub-pathway: N(2)-formyl-N(1)-(5-phospho-D-ribosyl)glycinamide from N(1)-(5-phospho-D-ribosyl)glycinamide (formate route)
Step 1 of 1: phosphoribosylglycinamide formyltransferase 2 (EC 6.3.1.21). Genes: purT (SAMN02745729_11632, A0A1H4GG07)
  N(1)-(5-phospho-beta-D-ribosyl)glycinamide + formate + ATP = N(2)-formyl-N(1)-(5-phospho-beta-D-ribosyl)glycinamide + ADP + phosphate + H(+) [RHEA:24829]

Sub-pathway: 5-amino-1-(5-phospho-D-ribosyl)imidazole from N(2)-formyl-N(1)-(5-phospho-D-ribosyl)glycinamide
Step 1 of 2: phosphoribosylformylglycinamidine synthase (EC 6.3.5.3). Genes: purL (SAMN02745729_105167, A0A1H4CVC2)
  N(2)-formyl-N(1)-(5-phospho-beta-D-ribosyl)glycinamide + L-glutamine + ATP + H2O = 2-formamido-N(1)-(5-O-phospho-beta-D-ribosyl)acetamidine + L-glutamate + ADP + phosphate + H(+) [RHEA:17129]
Step 2 of 2: phosphoribosylformylglycinamidine cyclo-ligase (EC 6.3.3.1). Genes: purM (SAMN02745729_11028, A0A1H4F3M2)
  2-formamido-N(1)-(5-O-phospho-beta-D-ribosyl)acetamidine + ATP = 5-amino-1-(5-phospho-beta-D-ribosyl)imidazole + ADP + phosphate + H(+) [RHEA:23032]

Sub-pathway: 5-amino-1-(5-phospho-D-ribosyl)imidazole-4-carboxylate from 5-amino-1-(5-phospho-D-ribosyl)imidazole (N5-CAIR route)
Step 1 of 2: 5-(carboxyamino)imidazole ribonucleotide synthase (EC 6.3.4.18). Genes: purK (SAMN02745729_11564, A0A1H4GE71)
  5-amino-1-(5-phospho-beta-D-ribosyl)imidazole + hydrogencarbonate + ATP = 5-carboxyamino-1-(5-phospho-D-ribosyl)imidazole + ADP + phosphate + 2 H(+) [RHEA:19317]
Step 2 of 2: 5-(carboxyamino)imidazole ribonucleotide mutase (EC 5.4.99.18). Genes: purE (SAMN02745729_11565, A0A1H4GDD9)
  5-carboxyamino-1-(5-phospho-D-ribosyl)imidazole + H(+) = 5-amino-1-(5-phospho-D-ribosyl)imidazole-4-carboxylate [RHEA:13193]

Sub-pathway: 5-amino-1-(5-phospho-D-ribosyl)imidazole-4-carboxamide from 5-amino-1-(5-phospho-D-ribosyl)imidazole-4-carboxylate
Step 1 of 2: phosphoribosylaminoimidazolesuccinocarboxamide synthase (EC 6.3.2.6). Genes: purC (SAMN02745729_108122, A0A1H4EJH9)
  5-amino-1-(5-phospho-D-ribosyl)imidazole-4-carboxylate + L-aspartate + ATP = (2S)-2-[5-amino-1-(5-phospho-beta-D-ribosyl)imidazole-4-carboxamido]succinate + ADP + phosphate + 2 H(+) [RHEA:22628]
Step 2 of 2: adenylosuccinate lyase (EC 4.3.2.2). Genes: SAMN02745729_103131 (A0A1H4B0K7)
  (2S)-2-[5-amino-1-(5-phospho-beta-D-ribosyl)imidazole-4-carboxamido]succinate = 5-amino-1-(5-phospho-beta-D-ribosyl)imidazole-4-carboxamide + fumarate [RHEA:23920]
  N(6)-(1,2-dicarboxyethyl)-AMP = fumarate + AMP [RHEA:16853]

Sub-pathway: formate from 10-formyl-5,6,7,8-tetrahydrofolate
Step 1 of 1: formyltetrahydrofolate deformylase (EC 3.5.1.10). Genes: purU (SAMN02745729_101153, A0A1H3XIQ6), purU (SAMN02745729_11827, A0A1H4GQI8)
  (6R)-10-formyltetrahydrofolate + H2O = (6S)-5,6,7,8-tetrahydrofolate + formate + H(+) [RHEA:19833]
